Secondary metabolism > phenolics > flavonoid biosynthesis > aurones > aureusidin synthase
Oropetium thomaeum, MapMan bin assignment (PLAZA 5.0)

Identifier: 9.2.2.8.1
Parent bin: Secondary metabolism > phenolics > flavonoid biosynthesis > aurones

Genes assigned to this bin (3):
- Ot_Chr6_g01740
- Ot_Chr3_g18562
- Ot_Chr9_g14050
